One subsystem of 2763667.3 (emmamglass/ProbioticsAndWomensHealth), a genome-scale metabolic model of Wansuia hejianensis: 12 reactions and 30 genes.
The model file names no subsystems; reactions are grouped by the subsystem or pathway that their identifiers have in BiGG, VMH, KEGG or MetaCyc, so a group may be only a fragment of its pathway.
Gene identifiers with a prefix, such as bpro:PMF13cell1_01145, appear to be sequence matches in KEGG and can belong to other species.

reaction | equation | compartment | EC | gene rule | PMID
'malic' enzyme | L-Malate + NAD <=> NADH + CO2 + Pyruvate | cytosol | 1.1.1.38, 1.1.1.39 | bpro:PMF13cell1_01145 or ova:OBV_25700 or emt:CPZ25_007445 | -
Pyruvate:oxygen 2-oxidoreductase (phosphorylating) | O2 + Phosphate + Pyruvate + H+ => Acetylphosphate + CO2 + H2O2 | cytosol | 1.2.3.3 | vbs:EGM51_17555 | -
Acylphosphatase | H2O + Acetylphosphate => Phosphate + Acetate + H+ | cytosol | 3.6.1.7 | rum:CK1_15480 | -
Acetyl-CoA:propanoate CoA-transferase | Acetyl-CoA + Propionate <=> Acetate + Propionyl-CoA | cytosol | 2.8.3.1 | awo:Awo_c15700 | -
Pyruvate Formate Lyase | CoA + Pyruvate <=> Formate + Acetyl-CoA | cytosol | 2.3.1.54 | pace:A6070_05715 or cno:NT01CX_0385 or spoa:EQM13_03475 | -
Ppdk | ATP + Phosphate + Pyruvate => PPi + AMP + Phosphoenolpyruvate + 2 H+ | cytosol | 2.7.9.1 | cso:CLS_30360 | -
NTP:pyruvate O2-phosphotransferase | NTP + Pyruvate <=> NDP + Phosphoenolpyruvate + H+ | cytosol | 2.7.1.40 | bhan:CGC63_05635 | -
D-Lactate Dehydrogenase | NAD + D-Lactate <=> NADH + Pyruvate + H+ | cytosol | 1.1.1.28 | ebm:SG0102_13240 or cac:CA_C1543 or byl:A4V09_04380 | -
Glyoxalase Ii | (R)-S-Lactoylglutathione + H2O <=> GSH + D-Lactate + H+ | cytosol | 3.1.2.6 | byl:A4V09_07020 or rob:CK5_09260 or cpas:Clopa_3953 or cck:Ccar_10345 or cia:BEN51_03415 or pamn:JCM7685_1920 or lacy:A4V08_31415 or dji:CH75_05845 or haxi:HAALTHF_35130n | -
(R)-S-Lactoylglutathione methylglyoxal-lyase (isomerizing) | (R)-S-Lactoylglutathione <=> GSH + 2-Oxopropanal | cytosol | 4.4.1.5 | cmiu:B1H56_02140 or twi:Thewi_1191 or abao:BEQ56_03775 or blab:EYS05_09110 | -
Lactate Racemase | L-Lactate <=> D-Lactate | cytosol | 5.1.2.1 | ssg:Selsp_1967 or tfr:BR63_17640 | -
Oxaloacetate Carboxy-Lyase (Pyruvate-Forming) | Oxaloacetate + H+ => CO2 + Pyruvate | cytosol | 1.1.1.38, 1.1.1.40, 4.1.1.112 | rum:CK1_07300 | -

Genes: bpro:PMF13cell1_01145, ova:OBV_25700, emt:CPZ25_007445, byl:A4V09_07020, rob:CK5_09260, cpas:Clopa_3953, cck:Ccar_10345, cia:BEN51_03415, pamn:JCM7685_1920, lacy:A4V08_31415, dji:CH75_05845, haxi:HAALTHF_35130n, cmiu:B1H56_02140, twi:Thewi_1191, abao:BEQ56_03775, blab:EYS05_09110, vbs:EGM51_17555, pace:A6070_05715, cno:NT01CX_0385, spoa:EQM13_03475, cso:CLS_30360, ssg:Selsp_1967, tfr:BR63_17640, awo:Awo_c15700, ebm:SG0102_13240, cac:CA_C1543, byl:A4V09_04380, rum:CK1_15480, rum:CK1_07300, bhan:CGC63_05635

Subsystem: Pyruvate metabolism